Betaine biosynthesis via choline pathway in Amycolatopsis vastitatis

Class: Amine and polyamine biosynthesis. Proteins placed by automatic annotation (unreviewed entries).

Sub-pathway: betaine aldehyde from choline (cytochrome c reductase route)
Step 1 of 1: choline dehydrogenase (EC 1.1.99.1). Genes: betA (CF165_14610, A0A229T8R0)
  choline + A = betaine aldehyde + AH2 [RHEA:17433]
